Organism: Mus musculus
Source: Rat Genome Database disease ontology annotations
Evidence codes: ISO sequence orthology

Genes annotated directly (2):
- Lrsam1 (leucine rich repeat and sterile alpha motif containing 1): ISO from ClinVar PMID:25741868
- Lztr1 (leucine-zipper-like transcriptional regulator, 1): ISO from OMIM; ISO from ClinVar PMID:16199547

Disease: schwannomatosis 2
A schwannomatosis that has material basis in germline heterozygous mutation in the LZTR1 gene on chromosome 22q11.2.
Identifier: DOID:0070481
Synonyms: LZTR1-related schwannomatosis; SWN2
Parent terms: is a schwannomatosis
